Phosphatidylethanolamine biosynthesis in Acinetobacter halotolerans

Class: Phospholipid metabolism. Proteins placed by automatic annotation (unreviewed entries).

Sub-pathway: phosphatidylethanolamine from CDP-diacylglycerol
Step 2 of 2: phosphatidylserine decarboxylase (EC 4.1.1.65). Genes: psd (EXE30_00310, A0A4Q6XLP1)
  a 1,2-diacyl-sn-glycero-3-phospho-L-serine + H(+) = a 1,2-diacyl-sn-glycero-3-phosphoethanolamine + CO2 [RHEA:20828]
